# Flagellar assembly - Companilactobacillus heilongjiangensis
KEGG pathway lhi02040
Organism: Companilactobacillus heilongjiangensis (Prokaryotes > Bacteria > Bacilli > Companilactobacillus)
Genes are placed on KEGG's reference pathway by orthology. The organism may not use every step.
Class: Cellular Processes > Cell motility

Genes:
  JP39_08615: amino acid ABC transporter substrate-binding protein [K02424]
  JP39_05940: RNA polymerase subunit sigma [K03086]
  JP39_08550: hypothetical protein [K03092]
